MapMan bin: Redox homeostasis > enzymatic reactive oxygen scavenging > glutathione peroxidase
Species: Brassica napus
Database: MapMan bin assignment (PLAZA 5.0)
Identifier: 10.2.3
Parent bin: Redox homeostasis > enzymatic reactive oxygen scavenging

Genes assigned to this bin (25):
A01p39950, A02p26190, A03p17750, A03p24200, A03p61050, A04p00300, A04p35240, A05p14080, A07p26210, A09p13660, A09p27580, A09p55920, A09p69440, C02p41660, C03p20820, C03p28840, C04p18330, C04p30130, C06p28590, C07p58940, C08p38890, C08p54250, C09p00730, C09p16330, C09p34880
